Nitrate reduction (assimilation) in Ascochyta lentis

Class: Nitrogen metabolism. Proteins placed by automatic annotation (unreviewed entries).

Member: nitrite reductase [NAD(P)H] (EC 1.7.1.4); nitrite reductase (NADH) (EC 1.7.1.15). Genes: EKO04_008677 (A0A8H7J031)
  NH4(+) + 3 NAD(+) + 2 H2O = nitrite + 3 NADH + 5 H(+) [RHEA:24628]
  NH4(+) + 3 NADP(+) + 2 H2O = nitrite + 3 NADPH + 5 H(+) [RHEA:24632]
